One subsystem of Path2Models BMID000000140930, a genome-scale metabolic model of Volvox carteri f. nagariensis: 34 reactions and 55 genes.
The model assigns no subsystems; reactions are grouped by the KEGG pathway of their KEGG reaction, so a group may be only a fragment of its pathway. Arrows are two-way because the pipeline did not curate directions.

reaction | equation | compartment | EC | gene rule | PMID
Succinate:ubiquinone oxidoreductase | succinate(2-) + Ubiquinone ⇌ Ubiquinol + fumarate(2-) | intracellular | 1.3.5.1 | sdh1 or sdh2 | -
(S)-malate hydro-lyase (fumarate-forming) | H2O + fumarate(2-) ⇌ (S)-malate | intracellular | 4.2.1.2 | fum2 or fum1 | -
(S)-malate:NAD+ oxidoreductase | H(+) + NADH(2-) + oxaloacetate ⇌ NAD(+) + (S)-malate | intracellular | 1.1.1.299, 1.1.1.37, 1.1.1.38 | VOLCADRAFT_109769 or mdh3 or mdh1 or mdh2 | -
(S)-Malate:NADP+ oxidoreductase(oxaloacetate-decarboxylating) | CO(2) + pyruvate + NADPH ⇌ NADP(+) + (S)-malate | intracellular | 1.1.1.38, 1.1.1.39, 1.1.1.40, 4.1.1.3 | VOLCADRAFT_77886 or VOLCADRAFT_78607 | -
(S)-malate:NADP+ oxidoreductase | H(+) + oxaloacetate + NADPH ⇌ NADP(+) + (S)-malate | intracellular | 1.1.1.299, 1.1.1.82 | VOLCADRAFT_76573 | -
acetyl-CoA:glyoxylate C-acetyltransferase (thioester-hydrolysing, carboxymethyl-forming) | H2O + acetyl-CoA(4-) + glyoxylate ⇌ H(+) + CoA + (S)-malate | intracellular | 2.3.3.9, 4.1.3.2 | VOLCADRAFT_109454 | -
(S)-malate:NAD+ oxidoreductase (decarboxylating) | NAD(+) + (S)-malate ⇌ NADH(2-) + CO(2) + pyruvate | intracellular | 1.1.1.38, 1.1.1.39, 1.1.1.40, 4.1.1.3 | VOLCADRAFT_77886 or VOLCADRAFT_78607 | -
pyruvate:thiamin diphosphate acetaldehydetransferase (decarboxylating) | H(+) + H(+) + pyruvate + Thiamine diphosphate ⇌ CO(2) + 2-Hydroxyethyl-ThPP | intracellular | 1.2.4.1, 2.2.1.6, 4.1.1.1 | VOLCADRAFT_105183 or VOLCADRAFT_104783 or VOLCADRAFT_108817 or VOLCADRAFT_68179 or VOLCADRAFT_77470 or VOLCADRAFT_73117 or VOLCADRAFT_73781 or VOLCADRAFT_79498 or VOLCADRAFT_80947 or dld2 or dld1 | -
R03270 | H(+) + [Dihydrolipoyllysine-residue acetyltransferase] S-acetyldihydrolipoyllysine + Thiamine diphosphate ⇌ 2-Hydroxyethyl-ThPP + Enzyme N6-(lipoyl)lysine | intracellular | 1.2.4.1 | VOLCADRAFT_104783 or VOLCADRAFT_108817 or VOLCADRAFT_68179 or VOLCADRAFT_77470 or VOLCADRAFT_105183 or VOLCADRAFT_79498 or VOLCADRAFT_80947 or dld2 or dld1 | -
enzyme N6-(dihydrolipoyl)lysine:NAD+ oxidoreductase | H(+) + NADH(2-) + Enzyme N6-(lipoyl)lysine ⇌ dihydrolipoylprotein + NAD(+) | intracellular | 1.8.1.4 | dld2 or dld1 or ogd1 or ogd2 or VOLCADRAFT_42256 or VOLCADRAFT_56472 or VOLCADRAFT_61926 or VOLCADRAFT_104783 or VOLCADRAFT_105183 or VOLCADRAFT_108817 or VOLCADRAFT_68179 or VOLCADRAFT_77470 or VOLCADRAFT_79498 or VOLCADRAFT_80947 | -
acetyl-CoA:enzyme N6-(dihydrolipoyl)lysine S-acetyltransferase | dihydrolipoylprotein + acetyl-CoA(4-) ⇌ CoA + [Dihydrolipoyllysine-residue acetyltransferase] S-acetyldihydrolipoyllysine | intracellular | 2.3.1.12 | VOLCADRAFT_79498 or VOLCADRAFT_80947 or VOLCADRAFT_104783 or VOLCADRAFT_105183 or VOLCADRAFT_108817 or VOLCADRAFT_68179 or VOLCADRAFT_77470 or dld2 or dld1 | -
Acetaldehyde:NAD+ oxidoreductase | H2O + acetaldehyde + NAD(+) ⇌ 2 H(+) + NADH(2-) + acetate | intracellular | 1.17.1.4, 1.2.1.18, 1.2.1.19, 1.2.1.21, 1.2.1.22, 1.2.1.24, 1.2.1.28, 1.2.1.3, 1.2.1.31, 1.2.1.32, 1.2.1.36, 1.2.1.39, 1.2.1.41, 1.2.1.46, 1.2.1.47, 1.2.1.48, 1.2.1.5, 1.2.1.69, 1.2.1.8, 1.5.1.12 | VOLCADRAFT_73567 | -
ATP:acetate adenylyltransferase | H(+) + acetate + ATP ⇌ diphosphate(3-) + acetyl AMP | intracellular | 6.2.1.1 | acs2 or acs1 | -
acetyl adenylate:CoA acetyltransferase | H(+) + AMP + acetyl-CoA(4-) ⇌ CoA + acetyl AMP | intracellular | 6.2.1.1 | acs2 or acs1 | -
ATP:pyruvate,phosphate phosphotransferase | pyruvate + ATP + phosphate ⇌ H(+) + diphosphate(3-) + AMP + phosphoenolpyruvate | intracellular | 2.7.9.1 | VOLCADRAFT_66258 or VOLCADRAFT_74670 | -
ATP:pyruvate 2-O-phosphotransferase | pyruvate + ATP ⇌ H(+) + ADP + phosphoenolpyruvate | intracellular | 2.7.1.40 | pyk1 or pyk3 or pyk4 or VOLCADRAFT_106657 or VOLCADRAFT_79018 or fap103A | -
ATP:oxaloacetate carboxy-lyase (transphosphorylating;phosphoenolpyruvate-forming) | CO(2) + ADP + phosphoenolpyruvate ⇌ ATP + oxaloacetate | intracellular | 4.1.1.49 | pck4 or pck3 or VOLCADRAFT_56464 or VOLCADRAFT_59445 | -
Pyruvate:carbon-dioxide ligase (ADP-forming) | pyruvate + ATP + bicarbonate ⇌ H(+) + oxaloacetate + ADP + phosphate | intracellular | 6.4.1.1 | pyc1 | -
phosphate:oxaloacetate carboxy-lyase (adding phosphate;phosphoenolpyruvate-forming) | H(+) + oxaloacetate + phosphate ⇌ CO(2) + H2O + phosphoenolpyruvate | intracellular | 4.1.1.31 | VOLCADRAFT_56464 or VOLCADRAFT_59445 or pck4 or pck3 | -
pyruvate:ferredoxin 2-oxidoreductase (CoA-acetylating) | H(+) + CO(2) + reduced ferredoxin + acetyl-CoA(4-) ⇌ CoA + oxidized ferredoxin + pyruvate | intracellular | 1.2.7.-, 1.2.7.1 | VOLCADRAFT_104783 or VOLCADRAFT_108817 or VOLCADRAFT_68179 or VOLCADRAFT_77470 or VOLCADRAFT_79498 or VOLCADRAFT_80947 or dld2 or dld1 | -
NTP:pyruvate O2-phosphotransferase | pyruvate + ribonucleoside triphosphate ⇌ ribonucleoside diphosphate + phosphoenolpyruvate | intracellular | 2.7.1.40 | pyk1 or pyk3 or pyk4 | -
GTP:oxaloacetate carboxy-lyase (adding GTP;phosphoenolpyruvate-forming) | H(+) + oxaloacetate + GTP ⇌ CO(2) + GDP(2-) + phosphoenolpyruvate | intracellular | 4.1.1.32 | pck4 or VOLCADRAFT_56464 or VOLCADRAFT_59445 or pck3 | -
ITP:oxaloacetate carboxy-lyase (adding ITP; phosphoenolpyruvate-forming) | H(+) + CO(2) + phosphoenolpyruvate + IDP ⇌ ITP(3-) + oxaloacetate | intracellular | 4.1.1.32, 4.1.1.49 | pck4 or VOLCADRAFT_56464 or VOLCADRAFT_59445 or pck3 | -
oxaloacetate carboxy-lyase (pyruvate-forming) | H(+) + oxaloacetate ⇌ CO(2) + pyruvate | intracellular | 1.1.1.38, 1.1.1.40, 4.1.1.-, 4.1.1.3 | pyc1 | -
Acetyl-CoA:formate C-acetyltransferase | CoA + pyruvate ⇌ acetyl-CoA(4-) + formate | intracellular | 1.97.1.4, 2.3.1.54 | VOLCADRAFT_104783 or VOLCADRAFT_108817 or VOLCADRAFT_68179 or VOLCADRAFT_77470 or VOLCADRAFT_79498 or VOLCADRAFT_80947 or dld2 or dld1 | -
Acetyl-CoA:acetyl-CoA C-acetyltransferase | CoA + acetoacetyl-CoA(4-) ⇌ 2 acetyl-CoA(4-) | intracellular | 2.3.1.16, 2.3.1.9 | VOLCADRAFT_75176 or VOLCADRAFT_84837 | -
acetyl-CoA:3-methyl-2-oxobutanoate C-acetyltransferase (thioester-hydrolysing, carboxymethyl-forming) | H2O + acetyl-CoA(4-) + 3-methyl-2-oxobutanoate ⇌ H(+) + CoA + (2S)-2-isopropylmalate(2-) | intracellular | 2.3.3.13, 4.1.3.12 | VOLCADRAFT_78720 | -
Acetyl-CoA:carbon-dioxide ligase (ADP-forming) | H(+) + malonyl-CoA(5-) + ADP + phosphate ⇌ acetyl-CoA(4-) + ATP + bicarbonate | intracellular | 6.4.1.2 | VOLCADRAFT_106840 or VOLCADRAFT_120546 or VOLCADRAFT_77540 or VOLCADRAFT_81953 or VOLCADRAFT_82311 | -
Acetate:CoA ligase (ADP-forming) | CoA + acetate + ATP ⇌ acetyl-CoA(4-) + ADP + phosphate | intracellular | 6.2.1.13 | acs2 or acs1 | -
ATP:pyruvate,water phosphotransferase | H2O + pyruvate + ATP ⇌ 2 H(+) + AMP + phosphoenolpyruvate + phosphate | intracellular | 2.7.9.2 | pyk1 or pyk3 or pyk4 | -
Acetaldehyde:NADP+ oxidoreductase | H2O + NADP(+) + acetaldehyde ⇌ 2 H(+) + acetate + NADPH | intracellular | 1.2.1.3, 1.2.1.4, 1.2.1.5 | VOLCADRAFT_73567 | -
Acetyl phosphate phosphohydrolase | H2O + acetyl phosphate(2-) ⇌ H(+) + acetate + phosphate | intracellular | 3.6.1.7 | VOLCADRAFT_66220 | -
(R)-S-Lactoylglutathione methylglyoxal-lyase (isomerizing) | methylglyoxal + glutathione ⇌ (R)-S-lactoylglutathionate(1-) | intracellular | 4.4.1.5 | VOLCADRAFT_97568 | -
(R)-S-Lactoylglutathione hydrolase | H(+) + (R)-lactate + glutathione ⇌ (R)-S-lactoylglutathionate(1-) + H2O | intracellular | 3.1.2.6 | VOLCADRAFT_74188 | -

Genes: VOLCADRAFT_73567, VOLCADRAFT_105183, VOLCADRAFT_104783, VOLCADRAFT_108817, VOLCADRAFT_68179, VOLCADRAFT_77470, VOLCADRAFT_73117, VOLCADRAFT_73781, VOLCADRAFT_79498, VOLCADRAFT_80947, dld2, dld1, pyk1, pyk3, pyk4, VOLCADRAFT_106657, VOLCADRAFT_79018, fap103A, ogd1, ogd2, VOLCADRAFT_42256, VOLCADRAFT_56472, VOLCADRAFT_61926, pck4, pck3, VOLCADRAFT_56464, VOLCADRAFT_59445, sdh1, sdh2, fum2, fum1, VOLCADRAFT_109769, mdh3, mdh1, mdh2, pyc1, VOLCADRAFT_75176, VOLCADRAFT_84837, VOLCADRAFT_78720, VOLCADRAFT_66258, VOLCADRAFT_74670, VOLCADRAFT_97568, VOLCADRAFT_74188, VOLCADRAFT_77886, VOLCADRAFT_78607, VOLCADRAFT_76573, VOLCADRAFT_109454, acs2, acs1, VOLCADRAFT_106840, VOLCADRAFT_120546, VOLCADRAFT_77540, VOLCADRAFT_81953, VOLCADRAFT_82311, VOLCADRAFT_66220

Subsystem: Pyruvate metabolism